Flp/Tad pili in Costertonia aggregata KCCM 42265

Genome GCF_013402795.1 (Bacteroidota); 1 of 12 orthologous groups present.

- TadD, Flp/Tad pilus assembly pilotin TadD, contains TPR repeats (COG5010): HYG79_RS04655 (WP_179240999.1, 176 aa), HYG79_RS17885 (WP_179243427.1, 587 aa)
Not found in this genome: CpaA (COG4960), CpaB (COG3745), CpaC (COG4964), CpaE (COG4963), CpaF (COG4962), Flp (COG3847), RcpB (COG6008), TadB (COG4965), TadC (COG2064), TadE (COG4961), TadF (COG6007)
